5-phospho-alpha-D-ribose 1-diphosphate biosynthesis in Ereboglobus luteus

Class: Metabolic intermediate biosynthesis. Proteins placed by automatic annotation (unreviewed entries).

Sub-pathway: 5-phospho-alpha-D-ribose 1-diphosphate from D-ribose 5-phosphate (route I)
Step 1 of 1: ribose-phosphate diphosphokinase (EC 2.7.6.1). Genes: prs (CKA38_11630, A0A2U8E4M4)
  D-ribose 5-phosphate + ATP = 5-phospho-alpha-D-ribose 1-diphosphate + AMP + H(+) [RHEA:15609]
